Oxidative phosphorylation in Strongyloides papillosus

Class: Energy metabolism. Proteins placed by automatic annotation (unreviewed entries).

Member: cytochrome-c oxidase (EC 7.1.1.9). Genes: A0A0N5BTN7, A0A0N5BTN8, cox1 (A0A510EAT7)
  4 Fe(II)-[cytochrome c] + O2 + 8 H(+)(in) = 4 Fe(III)-[cytochrome c] + 2 H2O + 4 H(+)(out) [RHEA:11436]
Other members. Genes: A0A0N5BIZ9, A0A0N5BPJ1, A0A0N5BW27
